Lipoprotein biosynthesis (diacylglyceryl transfer) in Thiohalomonas denitrificans

Class: Protein modification. Proteins placed by automatic annotation (unreviewed entries).

Member: phosphatidylglycerol--prolipoprotein diacylglyceryl transferase (EC 2.5.1.145). Genes: lgt (SAMN03097708_01696, A0A1G5Q9A4)
  L-cysteinyl-[prolipoprotein] + a 1,2-diacyl-sn-glycero-3-phospho-(1'-sn-glycerol) = an S-1,2-diacyl-sn-glyceryl-L-cysteinyl-[prolipoprotein] + sn-glycerol 1-phosphate + H(+) [RHEA:56712]
